Galactose metabolism in Microbacterium mangrovi

Class: Carbohydrate metabolism. Proteins placed by automatic annotation (unreviewed entries).

Member: galactokinase (EC 2.7.1.6). Genes: galK (LK09_10310, A0A0B2A304)
  alpha-D-galactose + ATP = alpha-D-galactose 1-phosphate + ADP + H(+) [RHEA:13553]
Member: UDP-glucose--hexose-1-phosphate uridylyltransferase (EC 2.7.7.12). Genes: LK09_10305 (A0A0B2A8C5)
  alpha-D-galactose 1-phosphate + UDP-alpha-D-glucose = alpha-D-glucose 1-phosphate + UDP-alpha-D-galactose [RHEA:13989]
Member: UDP-glucose 4-epimerase (EC 5.1.3.2). Genes: LK09_10315 (A0A0B2A488), LK09_00405 (A0A0B2AE02)
  UDP-alpha-D-glucose = UDP-alpha-D-galactose [RHEA:22168]
